A KEGG organism pathway
Organism: Myxine glutinosa (Atlantic hagfish)
Projected from a reference pathway through KEGG orthologs, so not all of it need apply to this organism.
Only part of this genome's gene assignments is listed here.

Reactions:
* UDP-alpha-D-galactose <=> UDP-glucose. UDP-glucose <=> UDP-alpha-D-galactose (R00291, EC 5.1.3.2). Catalysed by UDP-glucose 4-epimerase: GALE (137421883).
* D-Glucose 1-phosphate <=> alpha-D-Glucose 6-phosphate (R00959, EC 5.4.2.2). Catalysed by phosphoglucomutase: PGM1 (137434980).

This pathway is Galactose metabolism - Myxine glutinosa (Atlantic hagfish).
KEGG pathway mglt00052
Class: Metabolism > Carbohydrate metabolism
